Organism: Solanum lycopersicum
Source: MapMan bin assignment (MapMan store resource 539)

Genes assigned to this bin (1):
- LOC101256124 (large ribosomal subunit protein uL1c)

MapMan bin: Protein biosynthesis > organelle machinery > plastidial ribosome biogenesis > large ribosomal subunit proteome > component uL1c
Identifier: 17.6.2.2.1
Parent bin: Protein biosynthesis > organelle machinery > plastidial ribosome biogenesis > large ribosomal subunit proteome
